Organism: Thraustotheca clavata. Proteins placed by automatic annotation (unreviewed entries).

Other members. Genes: THRCLA_03138 (A0A1W0A381)

Pathway: creatine biosynthesis (amine and polyamine biosynthesis) in Thraustotheca clavata.
